Pathway: Bacterial secretion system - Atrimonas thermophila
KEGG pathway atho03070
Organism: Atrimonas thermophila (Prokaryotes > Bacteria > Atribacterota > Atrimonas)
The steps and any description are KEGG's general ones. This genome's genes are matched to them by orthology.
Class: Environmental Information Processing > Membrane transport

[Genes]
  secD (M15_15200): (GenBank) protein translocase subunit SecD [K03072]
  secF (M15_15190): (GenBank) protein translocase subunit SecF [K03074]
  M15_07850: hypothetical protein [K03075]
  secY (M15_15430): (GenBank) preprotein translocase subunit SecY [K03076]
  M15_15210: hypothetical protein [K03210]
  M15_20220: hypothetical protein [K03217]
  secA (M15_17970): (GenBank) preprotein translocase subunit SecA [K03070; EC 7.4.2.8]
  ftsY (M15_08430): (GenBank) signal recognition particle-docking protein FtsY [K03110]
  ffh (M15_08420): (GenBank) signal recognition particle protein [K03106; EC 3.6.5.4]
  M15_06890: hypothetical protein [K02650]
  M15_06910
